A KEGG organism pathway
Organism: Treponema brennaborense (Prokaryotes > Bacteria > Spirochaetota > Treponema)
The steps and any description are KEGG's general ones. This genome's genes are matched to them by orthology.

Reactions:
di-trans,poly-cis-Undecaprenyl diphosphate => di-trans,poly-cis-Undecaprenyl phosphate. di-trans,poly-cis-Undecaprenyl diphosphate + H2O <=> di-trans,poly-cis-Undecaprenyl phosphate + Orthophosphate (R05627, EC 3.6.1.27). Catalysed by undecaprenyl-diphosphatase: Trebr_2511.
UDP-N-acetyl-D-glucosamine + di-trans,poly-cis-Undecaprenyl phosphate => N-Acetyl-alpha-D-glucosaminyl-diphospho-ditrans,octacis-undecaprenol. UDP-N-acetyl-D-glucosamine + di-trans,poly-cis-Undecaprenyl phosphate <=> N-Acetyl-alpha-D-glucosaminyl-diphospho-ditrans,octacis-undecaprenol + UMP (R12859, EC 2.7.8.33). Catalysed by UDP-GlcNAc:undecaprenyl-phosphate/decaprenyl-phosphate GlcNAc-1-phosphate transferase: Trebr_0975.
N-Acetyl-alpha-D-glucosaminyl-diphospho-ditrans,octacis-undecaprenol + UDP-N-acetyl-D-mannosamine => N-Acetyl-beta-D-mannosaminyl-(1->4)-N-acetyl-alpha-D-glucosaminyl-diphospho-ditrans,octacis-undecaprenol. UDP-N-acetyl-D-mannosamine + N-Acetyl-alpha-D-glucosaminyl-diphospho-ditrans,octacis-undecaprenol <=> N-Acetyl-beta-D-mannosaminyl-(1->4)-N-acetyl-alpha-D-glucosaminyl-diphospho-ditrans,octacis-undecaprenol + UDP (R06129, EC 2.4.1.187). Catalysed by N-acetylglucosaminyldiphosphoundecaprenol N-acetyl-beta-D-mannosaminyltransferase: Trebr_2252.
CDP-glycerol + 4-O-[(2R)-1-Glycerophospho]-N-acetyl-beta-D-mannosaminyl-(1->4)-N-acetyl-alpha-D-glucosaminyl-diphospho-ditrans,octacis-undecaprenol => PolyGroP-WTA. n CDP-glycerol + 4-O-[(2R)-1-Glycerophospho]-N-acetyl-beta-D-mannosaminyl-(1->4)-N-acetyl-alpha-D-glucosaminyl-diphospho-ditrans,octacis-undecaprenol <=> n CMP + PolyGroP-WTA (R12861, EC 2.7.8.12). Catalysed by CDP-glycerol glycerophosphotransferase: Trebr_1639.
UDP-D-glucose + 1,2-Diacyl-sn-glycerol => alpha-Glc-DAG. UDP-D-glucose + 1,2-Diacyl-sn-glycerol <=> UDP + alpha-Glc-DAG (R12902, EC 2.4.1.337). Catalysed by 1,2-diacylglycerol 3-alpha-glucosyltransferase: Trebr_0432, Trebr_0970.

Compounds on the reference map, across all species:
UDP-N-acetyl-alpha-D-glucosamine; Choline; D-Alanine; CDP-choline; Phosphatidylglycerol; CDP-glycerol; Choline phosphate; 1,2-Diacyl-sn-glycerol; CDP-ribitol; di-trans,poly-cis-Undecaprenyl diphosphate; UDP-2-acetamido-4-dehydro-2,6-dideoxyglucose; di-trans,poly-cis-Undecaprenyl phosphate; N-Acetyl-beta-D-mannosaminyl-(1->4)-N-acetyl-alpha-D-glucosaminyl-diphospho-ditrans,octacis-undecaprenol; UDP-D-glucose; UDP-D-galactose; UDP-N-acetyl-D-glucosamine; UDP-N-acetyl-D-galactosamine; UDP-N-acetyl-D-mannosamine; beta-GlcNAc-P-undecaprenol; N-Acetyl-alpha-D-glucosaminyl-diphospho-ditrans,octacis-undecaprenol; 4-O-[(2R)-1-Glycerophospho]-N-acetyl-beta-D-mannosaminyl-(1->4)-N-acetyl-alpha-D-glucosaminyl-diphospho-ditrans,octacis-undecaprenol; PolyGroP-WTA; alpha-Glycosylated WTA; Und-PP-GlcNAc-ManNAc-GroP-RboP; PolyRboP-WTA; beta-Glycosylated WTA; (Ala)1 (Glc)1 (GlcNAc)1 (Gro)1 (ManNAc)1 (Rib-ol)2 (*)1 (P)3 (PP-Und)1; (GlcNAc)1 (Gro)2 (ManNAc)1 (P)2 (PP-Und)1; (GlcNAc)1 (Gro)2 (ManNAc)1 (Rib-ol)1 (*)1 (P)3 (PP-Und)1; alpha-O-GlcNAcylated WTA; (Ala)1 (GlcNAc)2 (Gro)2 (ManNAc)1 (Rib-ol)1 (*)1 (P)3 (PP-Und)1; beta-O-GlcNAcylated WTA; (Ala)1 (GlcNAc)2 (Gro)2 (ManNAc)1 (Rib-ol)1 (*)1 (P)3 (PP-Und)1; (GlcNAc)2 (Gro)2 (ManNAc)1 (Rib-ol)1 (*)1 (P)3 (PP-Und)1; (Ala)1 (GlcNAc)2 (Gro)2 (ManNAc)1 (Rib-ol)1 (*)1 (P)3 (PP-Und)1; (Ala)1 (Glc)1 (GlcNAc)1 (Gro)2 (ManNAc)1 (*)1 (P)2 (PP-Und)1; beta-Glc-DAG; Glc2-DAG; GroP-Glc2DAG; Polyglycerolphosphate lipoteichoic acid; (DAG)1 (Glc)2 (GlcNAc)1 (Gro)2 (*)1 (P)2; (Ala)1 (DAG)1 (Glc)2 (GlcNAc)1 (Gro)2 (*)1 (P)2; alpha-Glc-DAG; GalGlc-DAG; GroP-Gal-Glc-DAG; Polyglycerolphosphate lipoteichoic acid; Und-P-Gal; (DAG)1 (Gal)2 (Glc)1 (Gro)2 (*)1 (P)2; (Ala)1 (DAG)1 (Gal)2 (Glc)1 (Gro)2 (*)1 (P)2; UDP-AATGal; (FucNAc4N)1 (PP-Und)1; (FucNAc4N)1 (Glc)1 (PP-Und)1; (FucNAc4N)1 (Glc)1 (Rib-ol)1 (P)1 (PP-Und)1; (FucNAc4N)1 (GalNAc)1 (Glc)1 (Rib-ol)1 (P)1 (PP-Und)1; (FucNAc4N)1 (GalNAc)2 (Glc)1 (Rib-ol)1 (P)1 (PP-Und)1; (Cho)1 (FucNAc4N)1 (GalNAc)2 (Glc)1 (Rib-ol)1 (P)2 (PP-Und)1; (Cho)2 (FucNAc4N)1 (GalNAc)2 (Glc)1 (Rib-ol)1 (P)3 (PP-Und)1; (Cho)4 (FucNAc4N)2 (GalNAc)4 (Glc)2 (Rib-ol)2 (*)1 (P)6 (PP-Und)1; (Cho)4 (DAG)1 (FucNAc4N)2 (GalNAc)4 (Glc)3 (Rib-ol)2 (*)1 (P)6

This pathway is Teichoic acid biosynthesis - Treponema brennaborense.
KEGG pathway tbe00552
Class: Metabolism > Glycan biosynthesis and metabolism

Teichoic acids (TAs) are a class of cell surface glycopolymers found in the cell wall of Gram-positive bacteria. They are anionic polymers consisting of glycerol phosphate (GroP) or ribitol phosphate (RboP) repeat units linked by phosphodiester bonds. There are two types of teichoic acids: wall teichoic acid (WTA), which is attached to peptidoglycan by a disaccharide linkage unit, and lipoteichoic acid (LTA), which is attached to the plasma membrane by the Glc-DAG anchor. The repat units of both WTA and LTA may further be modified by glycosyl residues and/or D-alanine esters, generating structural variations.

Related pathways:
Glycerolipid metabolism; Terpenoid backbone biosynthesis
